Organism: Selaginella moellendorffii
Source: MapMan bin assignment (PLAZA 5.0)

Genes assigned to this bin (1):
- SMO086G0044

MapMan bin: Photosynthesis > photophosphorylation > photosystem I > assembly and maintenance > assembly factor (YCF4)
Identifier: 1.1.4.3.4
Parent bin: Photosynthesis > photophosphorylation > photosystem I > assembly and maintenance
